Pyruvate metabolism - Anaerotruncus colihominis
KEGG pathway acol00620
Organism: Anaerotruncus colihominis (Prokaryotes > Bacteria > Clostridia > Anaerotruncus)
Projected from a reference pathway through KEGG orthologs, so not all of it need apply to this organism.
Class: Metabolism > Carbohydrate metabolism

Pyruvate oxidation, pyruvate => acetyl-CoA (module M00307, complete in this genome):
1. Pyruvate + Thiamin diphosphate => 2-(alpha-Hydroxyethyl)thiamine diphosphate. Reaction R00014. No gene is listed for this step.
2. 2-(alpha-Hydroxyethyl)thiamine diphosphate + Enzyme N6-(lipoyl)lysine => [Dihydrolipoyllysine-residue acetyltransferase] S-acetyldihydrolipoyllysine + Thiamin diphosphate. Reaction R03270. No gene is listed for this step.
3. [Dihydrolipoyllysine-residue acetyltransferase] S-acetyldihydrolipoyllysine <=> Acetyl-CoA + Enzyme N6-(dihydrolipoyl)lysine. Reaction R02569. No gene is listed for this step.
Alternative to steps 1-3: Pyruvate => Acetyl-CoA. Pyruvate + CoA + NAD+ <=> Acetyl-CoA + CO2 + NADH + H+ (R00209, EC 1.2.1.104). Catalysed by dihydrolipoyl dehydrogenase: lpdA (K5I23_04160). Alternatively: 2 Reduced ferredoxin + Acetyl-CoA + CO2 + 2 H+ <=> 2 Oxidized ferredoxin + Pyruvate + CoA (R01196, EC 1.2.7.1, 1.2.7.11). Catalysed by pyruvate ferredoxin oxidoreductase alpha subunit: porA (K5I23_14620), porA (K5I23_00915); pyruvate ferredoxin oxidoreductase beta subunit: K5I23_14625, K5I23_00920; pyruvate ferredoxin oxidoreductase delta subunit: K5I23_14615, K5I23_00910; pyruvate ferredoxin oxidoreductase gamma subunit: K5I23_14610, K5I23_00905; 2-oxoglutarate/2-oxoacid ferredoxin oxidoreductase subunit alpha: K5I23_00490; 2-oxoglutarate/2-oxoacid ferredoxin oxidoreductase subunit beta: K5I23_00485; pyruvate-ferredoxin/flavodoxin oxidoreductase: nifJ (K5I23_08050). Alternatively: Pyruvate + CoA + Oxidized flavodoxin <=> Acetyl-CoA + CO2 + Reduced flavodoxin (R10866, EC 1.2.8.1). Catalysed by pyruvate-ferredoxin/flavodoxin oxidoreductase: nifJ.
4. Enzyme N6-(dihydrolipoyl)lysine <=> Enzyme N6-(lipoyl)lysine. Enzyme N6-(dihydrolipoyl)lysine + NAD+ <=> Enzyme N6-(lipoyl)lysine + NADH + H+ (R07618, EC 1.8.1.4). Catalysed by dihydrolipoyl dehydrogenase: lpdA.

Further reactions:
Pyruvate <=> Phosphoenolpyruvate. ATP + Pyruvate + Orthophosphate <=> AMP + Phosphoenolpyruvate + Diphosphate (R00206, EC 2.7.9.1). Catalysed by pyruvate, orthophosphate dikinase: ppdK (K5I23_09005).
Acetyl phosphate <=> Acetate. ATP + Acetate <=> ADP + Acetyl phosphate (R00315, EC 2.7.2.1). Catalysed by acetate kinase: K5I23_11265, K5I23_02050.
Oxaloacetate <=> (S)-Malate. (S)-Malate + NAD+ <=> Oxaloacetate + NADH + H+ (R00342, EC 1.1.1.37). Catalysed by malate dehydrogenase: K5I23_14605.
Phosphoenolpyruvate => Pyruvate. ATP + Pyruvate <=> ADP + Phosphoenolpyruvate (R00200, EC 2.7.1.40). Catalysed by pyruvate kinase: K5I23_01015, pyk (K5I23_04080).
Acetyl phosphate => Acetate. Acetyl phosphate + H2O <=> Acetate + Orthophosphate (R00317, EC 3.6.1.7). Catalysed by acylphosphatase: K5I23_13900.
Acetate <=> Acetyl adenylate. ATP + Acetate <=> Diphosphate + Acetyl adenylate (R00316, EC 6.2.1.1). Catalysed by acetyl-CoA synthetase: K5I23_15100, K5I23_05015.
Acetyl adenylate <=> Acetyl-CoA. Acetyl adenylate + CoA <=> AMP + Acetyl-CoA (R00236, EC 6.2.1.1). Catalysed by acetyl-CoA synthetase: K5I23_15100, K5I23_05015.
Acetyl-CoA => Acetoacetyl-CoA. 2 Acetyl-CoA <=> CoA + Acetoacetyl-CoA (R00238, EC 2.3.1.9). Catalysed by acetyl-CoA C-acetyltransferase: K5I23_14110.
(S)-Malate <=> Pyruvate. (S)-Malate + NAD+ <=> Pyruvate + CO2 + NADH + H+ (R00214, EC 1.1.1.38). Catalysed by malate dehydrogenase (oxaloacetate-decarboxylating): K5I23_14950.
Acetyl-CoA => alpha-Isopropylmalate. alpha-Isopropylmalate + CoA <=> Acetyl-CoA + 3-Methyl-2-oxobutanoic acid + H2O (R01213, EC 2.3.3.13). Catalysed by 2-isopropylmalate synthase: cimA (K5I23_14995), K5I23_15225.
(R)-Lactate => Pyruvate. (R)-Lactate + 2 NAD+ + 2 Reduced ferredoxin <=> Pyruvate + 2 NADH + 2 Oxidized ferredoxin (R13049, EC 1.1.1.436). Catalysed by lactate dehydrogenase (NAD+,ferredoxin) subunit LctD: K5I23_04370; lactate dehydrogenase (NAD+,ferredoxin) subunit LctC: K5I23_04365; lactate dehydrogenase (NAD+,ferredoxin) subunit LctB: K5I23_04360.
Phosphoenolpyruvate => Pyruvate. Nucleoside triphosphate + Pyruvate <=> NDP + Phosphoenolpyruvate (R02320, EC 2.7.1.40). Catalysed by pyruvate kinase: K5I23_01015, pyk.
Oxaloacetate <=> Phosphoenolpyruvate. GTP + Oxaloacetate <=> GDP + Phosphoenolpyruvate + CO2 (R00431, EC 4.1.1.32). Catalysed by phosphoenolpyruvate carboxykinase (GTP): K5I23_07735.
Oxaloacetate <=> Phosphoenolpyruvate. ITP + Oxaloacetate <=> IDP + Phosphoenolpyruvate + CO2 (R00726, EC 4.1.1.32). Catalysed by phosphoenolpyruvate carboxykinase (GTP): K5I23_07735.
Oxaloacetate => Pyruvate. Oxaloacetate + 2 Sodium cation <=> Pyruvate + CO2 + 2 Sodium cation (R12212, EC 7.2.4.2). Catalysed by oxaloacetate decarboxylase (Na+ extruding) subunit alpha: K5I23_09675; carboxybiotin decarboxylase: K5I23_11675, K5I23_02985.
(S)-Malate <=> Fumarate. (S)-Malate <=> Fumarate + H2O (R01082, EC 4.2.1.2). Catalysed by fumarate hydratase subunit alpha: K5I23_16050; fumarate hydratase subunit beta: K5I23_14770.
(S)-Lactate <=> Pyruvate. (S)-Lactate + NAD+ <=> Pyruvate + NADH + H+ (R00703, EC 1.1.1.27). Catalysed by L-lactate dehydrogenase: K5I23_00535, K5I23_06555.
(S)-Lactate => Pyruvate. (S)-Lactate + 2 NAD+ + 2 Reduced ferredoxin <=> Pyruvate + 2 NADH + 2 Oxidized ferredoxin (R13050, EC 1.1.1.436). Catalysed by lactate dehydrogenase (NAD+,ferredoxin) subunit LctD: K5I23_04370; lactate dehydrogenase (NAD+,ferredoxin) subunit LctC: K5I23_04365; lactate dehydrogenase (NAD+,ferredoxin) subunit LctB: K5I23_04360.
Ethanol <=> Acetaldehyde. Ethanol + NAD+ <=> Acetaldehyde + NADH + H+ (R00754, EC 1.1.1.1). Catalysed by alcohol dehydrogenase: K5I23_07495; alcohol dehydrogenase: K5I23_10205.
(R)-S-Lactoylglutathione => (R)-Lactate. (R)-S-Lactoylglutathione + H2O <=> Glutathione + (R)-Lactate (R01736, EC 3.1.2.6). Catalysed by hydroxyacylglutathione hydrolase: K5I23_17015.
Methylglyoxal <=> (S)-Lactaldehyde. (S)-Lactaldehyde + NADP+ <=> Methylglyoxal + NADPH + H+ (R02260, EC 1.1.1.283). Catalysed by methylglyoxal/glyoxal reductase: K5I23_06225.
(R)-S-Lactoylglutathione <=> Methylglyoxal. (R)-S-Lactoylglutathione <=> Glutathione + Methylglyoxal (R02530, EC 4.4.1.5). Catalysed by lactoylglutathione lyase: K5I23_12110, K5I23_05395.

Compounds on the reference map, across all species:
Pyruvate; Acetyl-CoA; Acetate; Oxaloacetate; Succinate; Formate; Thiamin diphosphate; Phosphoenolpyruvate; Malonyl-CoA; Acetaldehyde; Fumarate; (S)-Malate; (S)-Lactate; Acetyl phosphate; (R)-Lactate; Acetoacetyl-CoA; (S)-Lactaldehyde; Ethanol; Methylglyoxal; (R)-Lactaldehyde; (R)-2-Hydroxybutane-1,2,4-tricarboxylate; (R)-2-Ethylmalate; alpha-Isopropylmalate; Acetylenedicarboxylate; (R)-S-Lactoylglutathione; 2-Hydroxyethylenedicarboxylate; 2-(alpha-Hydroxyethyl)thiamine diphosphate; Acetyl adenylate; 2-Propylmalate; Enzyme N6-(lipoyl)lysine; Enzyme N6-(dihydrolipoyl)lysine; [Dihydrolipoyllysine-residue acetyltransferase] S-acetyldihydrolipoyllysine

Modules complete in this genome:
Pyruvate oxidation, pyruvate => acetyl-CoA (M00307)

Related pathways:
Glycolysis / Gluconeogenesis; Citrate cycle (TCA cycle); Fatty acid biosynthesis; Alanine, aspartate and glutamate metabolism; Glycine, serine and threonine metabolism; Valine, leucine and isoleucine biosynthesis; Lysine biosynthesis; Glyoxylate and dicarboxylate metabolism; Propanoate metabolism; Butanoate metabolism; Nicotinate and nicotinamide metabolism
